# Cyanoamino acid metabolism - Lacunisphaera limnophila
KEGG pathway obg00460
Organism: Lacunisphaera limnophila (Prokaryotes > Bacteria > Verrucomicrobiota > Lacunisphaera)
Genes are placed on KEGG's reference pathway by orthology. The organism may not use every step.
Class: Metabolism > Metabolism of other amino acids

[Reactions]
- L-Asparagine => L-Aspartate. L-Asparagine + H2O <=> L-Aspartate + Ammonia (R00485, EC 3.5.1.1). Catalysed by L-asparaginase: ansA (Verru16b_00271).
- Dhurrin => (S)-4-Hydroxymandelonitrile. Dhurrin + H2O <=> (S)-4-Hydroxymandelonitrile + beta-D-Glucose (R10035, EC 3.2.1.21). Catalysed by beta-glucosidase: bglX (Verru16b_01295), xyl3A (Verru16b_01385); beta-glucosidase: bglA_1 (Verru16b_00601).
- Glycine <=> L-Serine. 5,10-Methylenetetrahydrofolate + Glycine + H2O <=> Tetrahydrofolate + L-Serine (R00945, EC 2.1.2.1). Catalysed by glycine hydroxymethyltransferase: glyA (Verru16b_01975).
- Prunasin => Mandelonitrile. Prunasin + H2O <=> Mandelonitrile + D-Glucose (R02558, EC 3.2.1.21). Catalysed by beta-glucosidase: bglX, xyl3A; beta-glucosidase: bglA_1.
- Amygdalin => Prunasin. Prunasin + D-Glucose <=> Amygdalin + H2O (R02985, EC 3.2.1.21). Catalysed by beta-glucosidase: bglX, xyl3A; beta-glucosidase: bglA_1.
- Lotaustralin => (2R)-2-Hydroxy-2-methylbutanenitrile. Lotaustralin + H2O <=> (2R)-2-Hydroxy-2-methylbutanenitrile + beta-D-Glucose (R10039, EC 3.2.1.21). Catalysed by beta-glucosidase: bglX, xyl3A; beta-glucosidase: bglA_1.
- Linamarin => Acetone cyanohydrin. Linamarin + H2O <=> Acetone cyanohydrin + beta-D-Glucose (R10040, EC 3.2.1.21). Catalysed by beta-glucosidase: bglX, xyl3A; beta-glucosidase: bglA_1.
